Organism: Pseudomonas abietaniphila. Proteins placed by automatic annotation (unreviewed entries).

Sub-pathway: menaquinol from 1,4-dihydroxy-2-naphthoate
Step 2 of 2: demethylmenaquinone methyltransferase (EC 2.1.1.163); 2-methoxy-6-polyprenyl-1,4-benzoquinol methylase (EC 2.1.1.201). Genes: ubiE (SAMN05216605_10354, A0A1G7WTP5)
  a 2-demethylmenaquinol + S-adenosyl-L-methionine = a menaquinol + S-adenosyl-L-homocysteine + H(+) [RHEA:42640]
  a 2-methoxy-6-(all-trans-polyprenyl)benzene-1,4-diol + S-adenosyl-L-methionine = a 5-methoxy-2-methyl-3-(all-trans-polyprenyl)benzene-1,4-diol + S-adenosyl-L-homocysteine + H(+) [RHEA:28286]

Pathway: menaquinone biosynthesis (quinol/quinone metabolism) in Pseudomonas abietaniphila.
